Organism: Homo sapiens
Evidence: text mining, prediction, high-throughput screens or automatic expansion of pathway diagrams; not curated as such by hand

Text-mined or predicted regulation:
1. EZH2 (Histone-lysine N-methyltransferase EZH2) induces transcription of [this gene product] [ExTRI; PMID 19749796, 23349306]
2. HIF1A (Hypoxia-inducible factor 1-alpha) induces transcription of [this gene product] [ExTRI; PMID 18754863]
3. JUN (Transcription factor Jun) induces transcription of [this gene product] [ExTRI; PMID 12226747]
4. KMT2A (Histone-lysine N-methyltransferase 2A) induces transcription of [this gene product] [ExTRI; PMID 15640349]
5. MAFK (Transcription factor MafK) induces transcription of [this gene product] [ExTRI; PMID 15640349]
6. MNX1 (Motor neuron and pancreas homeobox protein 1) induces transcription of [this gene product] [ExTRI; PMID 16604156]
7. SMAD7 (SMAD family member 7) represses transcription of [this gene product] [GEREDB; PMID 16435884]
8. SP1 (Transcription factor Sp1) induces transcription of [this gene product] [ExTRI; PMID 18754863]
9. WT1 (Wilms tumor protein) induces transcription of [this gene product] [ExTRI; PMID 21378168]
10. Transcription factors without a cited paper, each regulates transcription of [this gene product]: CTCF, EGR1, ETS1, FOS, HNF4A, TFAP2C [PAZAR, DoRothEA confidence D]; THAP11 [ReMap, DoRothEA confidence D]

Target: MEN1
Identifier: O00255
Protein name: Menin